Selenocompound metabolism - Acinonyx jubatus (cheetah)
KEGG pathway aju00450
Organism: Acinonyx jubatus (cheetah) (Eukaryotes > Animals > Mammals > Carnivora)
The steps and any description are KEGG's general ones. This genome's genes are matched to them by orthology.
Class: Metabolism > Metabolism of other amino acids

Reactions
L-Selenocysteine => L-Alanine + Hydrogen selenide. L-Selenocysteine + Reduced acceptor <=> Hydrogen selenide + L-Alanine + Acceptor (R03599, EC 4.4.1.16). Catalysed by selenocysteine lyase: SCLY (106988610).
Hydrogen selenide => Selenophosphoric acid. ATP + Hydrogen selenide + H2O <=> AMP + Selenophosphoric acid + Orthophosphate (R03595, EC 2.7.9.3). Catalysed by selenide, water dikinase: SEPHS2 (106979091), SEPHS1 (106971025).
O-Phosphoseryl-tRNA(Sec) + Selenophosphoric acid => L-Selenocysteinyl-tRNA(Sec). O-Phosphoseryl-tRNA(Sec) + Selenophosphoric acid + H2O <=> L-Selenocysteinyl-tRNA(Sec) + 2 Orthophosphate (R08224, EC 2.9.1.2). Catalysed by O-phospho-L-seryl-tRNASec:L-selenocysteinyl-tRNA synthase: SEPSECS (106975108).
Selenate => Adenylyl selenate. ATP + Selenate <=> Diphosphate + Adenylyl selenate (R04929, EC 2.7.7.4). Catalysed by 3'-phosphoadenosine 5'-phosphosulfate synthase: PAPSS2 (106980951), PAPSS1 (106984313).
Se-Methyl-L-selenocysteine => Methaneselenol. Se-Methyl-L-selenocysteine + H2O <=> Pyruvate + Ammonia + Methaneselenol (R09366, EC 4.4.1.1, 4.4.1.13). Catalysed by kynurenine---oxoglutarate transaminase / cysteine-S-conjugate beta-lyase / glutamine---phenylpyruvate transaminase: KYAT1 (106966305), KYAT3 (106968046); cystathionine gamma-lyase: CTH (106982700).
Se-Methyl-L-selenocysteine => Methylselenopyruvate. Se-Methyl-L-selenocysteine + 4-Methylthio-2-oxobutanoic acid <=> Methylselenopyruvate + L-Methionine (R09373, EC 2.6.1.-). Catalysed by kynurenine---oxoglutarate transaminase / cysteine-S-conjugate beta-lyase / glutamine---phenylpyruvate transaminase: KYAT1, KYAT3.
L-Selenocystathionine => Selenohomocysteine. L-Selenocystathionine + H2O <=> Selenohomocysteine + Ammonia + Pyruvate (R04941, EC 4.4.1.13). Catalysed by kynurenine---oxoglutarate transaminase / cysteine-S-conjugate beta-lyase / glutamine---phenylpyruvate transaminase: KYAT1, KYAT3.
Selenohomocysteine => L-Selenomethionine. Selenohomocysteine + 5-Methyltetrahydropteroyltri-L-glutamate <=> L-Selenomethionine + Tetrahydropteroyltri-L-glutamate (R09365, EC 2.1.1.13). Catalysed by 5-methyltetrahydrofolate--homocysteine methyltransferase: MTR (106982547).
L-Selenomethionine => Methaneselenol. L-Selenomethionine + H2O <=> Methaneselenol + Ammonia + 2-Oxobutanoate (R04770, EC 4.4.1.1). Catalysed by cystathionine gamma-lyase: CTH.
L-Selenomethionine => Selenomethionyl-tRNA(Met). ATP + L-Selenomethionine + tRNA(Met) <=> AMP + Diphosphate + Selenomethionyl-tRNA(Met) (R04773, EC 6.1.1.10). Catalysed by methionyl-tRNA synthetase: MARS2 (106979973), MARS1 (106975859).
Selenite => Hydrogen selenide. Hydrogen selenide + 3 NADP+ + 3 H2O <=> Selenite + 3 NADPH + 5 H+ (R03596, EC 1.8.1.9). Catalysed by thioredoxin reductase (NADPH): TXNRD1 (106971915), TXNRD3 (106985737), TXNRD2 (106983612).
L-Seryl-tRNA(Sec) => O-Phosphoseryl-tRNA(Sec). L-Seryl-tRNA(Sec) + ATP <=> O-Phosphoseryl-tRNA(Sec) + ADP (R08223, EC 2.7.1.164). Catalysed by O-phosphoseryl-tRNA(Sec) kinase: PSTK (106969408).
Methylselenic acid => Methaneselenol. 2 NADPH + 2 H+ + Methylselenic acid <=> 2 NADP+ + 2 H2O + Methaneselenol (R09372, EC 1.8.1.9). Catalysed by thioredoxin reductase (NADPH): TXNRD1, TXNRD3, TXNRD2.

Compounds on the reference map, across all species
Protein; L-Alanine; Hydrogen selenide; Dimethyl selenide; Selenophosphoric acid; L-Selenomethionine; Selenomethionyl-tRNA(Met); Selenite; Adenylyl selenate; L-Selenocysteine; Se-Methyl-L-selenocysteine; Se-Methylselenomethionine; gamma-Glutamyl-Se-methylselenocysteine; Selenate; Selenohomocysteine; L-Selenocystathionine; Methaneselenol; L-Seryl-tRNA(Sec); L-Selenocysteinyl-tRNA(Sec); O-Phosphoseryl-tRNA(Sec); Selenodiglutathione; Glutathioselenol; Trimethylselenonium; 1-Methylseleno-N-acetyl-D-galactosamine; Methylselenic acid; Methylselenopyruvate; Methylselenocysteine Se-oxide
